EMBL GEMs Hoyosella subflava DQS3 9A1: genome-scale metabolic model of Hoyosella subflava DQS3 9A1
Built automatically with CarveMe from the RefSeq genome (Machado et al. 2018, PMID 30192979).

The model has 1430 reactions, 1014 metabolites and 887 genes. Metabolites by compartment: cytosol 773, periplasm 122, extracellular space 119.
The model file names no subsystems; reactions are grouped by the subsystem or pathway that their identifiers have in BiGG, VMH, KEGG or MetaCyc, so a group may be only a fragment of its pathway.

Subsystems (reactions, genes):
- Exchange and demand reactions: 119, 0
- Cofactor and Prosthetic Group Biosynthesis: 113, 107
- Transport, Inner Membrane: 108, 48
- Glycerophospholipid metabolism: 99, 24
- Nucleotide Salvage Pathway: 89, 60
- Transport: 72, 74
- Alternate Carbon Metabolism: 70, 70
- Cell Envelope Biosynthesis: 63, 47
- Membrane Lipid Metabolism: 46, 29
- Inorganic Ion Transport and Metabolism: 34, 20
- Transport, extracellular: 33, 28
- Transport, Outer Membrane Porin: 32, 0
- Arginine and proline metabolism: 25, 28
- Glycolysis / Gluconeogenesis: 24, 36
- Purine and Pyrimidine Biosynthesis: 22, 25
- Oxidative Phosphorylation: 20, 34
- Valine, leucine, and isoleucine metabolism: 19, 20
- Tyrosine, Tryptophan, and Phenylalanine Metabolism: 19, 18
- Citric Acid Cycle: 17, 22
- Methionine Metabolism: 17, 16
- Reactions with no subsystem: 17, 15
- Folate Metabolism: 15, 15
- PHAs Metabolism: 14, 2
- Threonine and Lysine Metabolism: 13, 14
- Pyruvate metabolism: 12, 19
- Cysteine Metabolism: 11, 13
- Nitrogen metabolism: 11, 12
- Histidine metabolism: 11, 12
- Fatty Acid Metabolism: 11, 7
- Pentose phosphate pathway: 11, 11
- Transport, Outer Membrane: 10, 0
- Membrane Metabolism: 10, 4
- Glycine and Serine Metabolism: 10, 13
- Redox Metabolism: 9, 11
- Carbohydrates and related molecules: 9, 5
- Anaplerotic Reactions: 8, 8
- Phosphate and sulfur: 7, 1
- Tyrosine metabolism: 6, 5
- Aromatic Compounds Degradation, B Ketoadipate pathway: 6, 5
- Vitamins and Cofactor Biosynthesis: 6, 4
- Alanine and Aspartate Metabolism: 6, 7
- Lysine metabolism: 6, 8
- Fatty acid activation: 6, 7
- 4 hydroxyphenylacetate catabolism: 5, 2
- Lipids: 5, 5
- TCA cycle: 5, 14
- Aromatic Compound degradation: 5, 2
- Glutamate metabolism: 5, 8
- Amino Acid Metabolism: 4, 6
- Sulfur metabolism: 4, 4
- Purine metabolism: 4, 3
- Methylglyoxal Metabolism: 4, 7
- Other Amino Acid Metabolism: 4, 6
- Polyprenyl Metabolism: 4, 1
- Valine, leucine and isoleucine degradation: 4, 3
- Lipopolysaccharide Biosynthesis / Recycling: 4, 0
- Fatty Acid Degradation: 3, 9
- Propanoate metabolism: 3, 9
- Butanoate metabolism: 3, 3
- Nucleotide Metabolism: 3, 3
- Glycerolipid metabolism: 3, 4
- Glycine, serine and threonine metabolism: 3, 5
- Starch and sucrose metabolism: 3, 3
- Membrane bioenergetics: 3, 1
- Amino acids and related molecules: 3, 1
- Central Metabolism: 3, 5
- Glyoxylate and dicarboxylate metabolism: 3, 5
- Pentose and glucuronate interconversions: 3, 3
- Purine synthesis: 2, 1
- Thiamine metabolism: 2, 2
- Pyrimidine metabolism: 2, 1
- Secondary transporters: 2, 0
- Folate biosynthesis: 2, 1
- Riboflavin metabolism: 2, 2
- Respiratory chain: 2, 2
- Galactose metabolism: 2, 0
- Glyoxylate Metabolism: 2, 2
- Glycine, serine, alanine, and threonine metabolism: 2, 1
- Channel-type facilitator: 2, 5
- Fructose and mannose metabolism: 2, 2
- Sugar Metabolism: 2, 1
- Biomass and maintenance functions: 2, 3
- Gluconeogenesis: 2, 2
- Phenylalanine metabolism: 2, 1
- Respiration: 2, 2
- Cofactor Metabolism: 2, 2
- Benzoate degradation: 1, 2
- Urea cycle and metabolism of amino groups: 1, 1
- Aminosugars metabolism: 1, 1
- Transport of unknown mechanism: 1, 0
- IMP Biosynthesis: 1, 3
- Murein Recycling: 1, 1
- Ubiquinone Biosynthesis: 1, 1
- Alternate Carbon and Nitrogen source, Amines and Polyamines Metabolism: 1, 2
- Cellulose Metabolism: 1, 0
- UTP/CTP de novo Synthesis: 1, 1
- Methane metabolism: 1, 2
- Wood Ljungadhl Pathway: 1, 1
- One carbon pool by folate: 1, 2
- Putative Transporters: 1, 1
- Glutathione metabolism: 1, 1
- Citrate cycle (TCA cycle): 1, 1
- Photosynthesis: 1, 1
- Inositol phosphate metabolism: 1, 1
- 1 2 Propanediol Catabolism: 1, 1
- Inositol Metabolism: 1, 2
- Energy Metabolism: 1, 1
- Nicotinate and nicotinamide metabolism: 1, 1
- Other: 1, 0
- NAD Metabolism: 1, 0
- Photorespiration/Glyoxylate Degredation: 1, 0
- CoA Biosynthesis: 1, 1
- Vitamin B6 metabolism: 1, 2
- Pyridoxine Metabolism: 1, 1
- Nucleotides: 1, 2
- Oxidoreduction of electron transfer metabolites: 1, 1
- Sulfur Cysteine and methionine metabolism: 1, 0
- Cofactor and Prosthetic Group Metabolism: 1, 4
- UREA CYCLE: 1, 3
- Transport, ABC system: 1, 5
- Nucleotides and nucleic acids: 1, 4

Biomass reaction Biomass reaction: 0.000215957 10-Formyltetrahydrofolate + 0.497466 L-Alanine + 0.000215957 S-Adenosyl-L-methionine + 0.286451 L-Arginine + 0.233442 L-Asparagine + 0.233442 L-Aspartate + 52.4155 ATP + 0.00504062 Calcium + 0.00504062 Chloride + 0.000557809 Coenzyme A + 9.68419e-05 Co2+ + 0.129292 CTP + 0.000686609 Cu2+ + 0.0886878 L-Cysteine + 0.0253397 DATP + 0.0261638 DCTP + 0.0261638 DGTP + 0.0253397 DTTP + 0.000215957 Flavin adenine dinucleotide oxidized + 0.00650293 Fe2+ + 0.00756142 Fe3+ + 0.254849 L-Glutamine + 0.254849 L-Glutamate + 0.59329 Glycine + 0.208303 GTP + 47.0666 H2O + 0.0917461 L-Histidine + 0.281354 L-Isoleucine + 0.189029 Potassium + 0.436303 L-Leucine + 0.332324 L-Lysine + 0.148832 L-Methionine + 0.00840103 Magnesium + 0.000215957 5,10-Methylenetetrahydrofolate + 0.000669178 Mn2+ + 9.68419e-05 Menaquinol 8 + 0.00177318 Nicotinamide adenine dinucleotide + 0.000432883 Nicotinamide adenine dinucleotide phosphate + 0.179414 L-Phenylalanine + 0.214074 L-Proline + 0.000215957 Pyridoxal 5'-phosphate + 0.000215957 Riboflavin + 0.208977 L-Serine + 0.004201 Sulfate + 0.000215957 5,6,7,8-Tetrahydrofolate + 0.000215957 Thiamine diphosphate + 0.245675 L-Threonine + 0.0550478 L-Tryptophan + 0.133541 L-Tyrosine + 0.0968419 Undecaprenyl-diphospho-N-acetylmuramoyl-(N-acetylglucosamine)-L-ala-D-glu-meso-2,6-diaminopimeloyl-D-ala-D-ala + 0.139553 UTP + 0.409798 L-Valine + 0.000330231 Zinc => 52.2462 ADP + 52.2462 H+ + 52.242 Phosphate + 0.749462 Diphosphate